N-acetylneuraminate degradation in Xenorhabdus ishibashii

Class: Amino-sugar metabolism. Proteins placed by automatic annotation (unreviewed entries).

Sub-pathway: D-fructose 6-phosphate from N-acetylneuraminate
Step 5 of 5: glucosamine-6-phosphate deaminase (EC 3.5.99.6). Genes: nagB (Xish_02748, A0A2D0KJ93)
  alpha-D-glucosamine 6-phosphate + H2O = beta-D-fructose 6-phosphate + NH4(+) [RHEA:12172]
